EMBL GEMs Kingella kingae Vir5453: Folate Metabolism
Organism: Kingella kingae Vir5453
12 reactions and 9 genes.
The model file names no subsystems; reactions are grouped by the subsystem or pathway that their identifiers have in BiGG, VMH, KEGG or MetaCyc, so a group may be only a fragment of its pathway.

1. Formate-tetrahydrofolate ligase (FTHFLi), EC 6.3.4.3
   ATP + Formate + 5,6,7,8-Tetrahydrofolate -> 10-Formyltetrahydrofolate + ADP + Phosphate  (cytosol)
   Genes: WP_043903028.1

2. Methenyltetrahydrofolate cyclohydrolase (MTHFC), EC 3.5.4.9
   H2O + 5,10-Methenyltetrahydrofolate <-> 10-Formyltetrahydrofolate + H+  (cytosol)
   Genes: WP_038317699.1

3. Glycolaldehyde dehydrogenase (GCALDD), EC 1.2.1.21
   Glycolaldehyde + H2O + NAD+ -> Glycolate + 2 H+ + NADH  (cytosol)

4. Glycine Cleavage System (GLYCL), EC 2.1.2.10
   Glycine + NAD+ + 5,6,7,8-Tetrahydrofolate -> CO2 + 5,10-Methylenetetrahydrofolate + NADH + Ammonium  (cytosol)
   Genes: gcvH

5. Methylenetetrahydrofolate dehydrogenase (NADP) (MTHFD), EC 1.5.1.5
   5,10-Methylenetetrahydrofolate + NADP+ <-> 5,10-Methenyltetrahydrofolate + NADPH  (cytosol)
   Genes: WP_038317699.1

6. Tetrahydrofolate aminomethyltransferase (THFAT), EC 2.1.2.10
   H2O + 5,10-Methenyltetrahydrofolate -> 5-Formyltetrahydrofolate + H+  (cytosol)
   Genes: WP_038317658.1

7. 5 formethyltetrahydrofolate cyclo ligase (FTHFCL), EC 6.3.3.2
   5-Formyltetrahydrofolate + ATP -> ADP + 5,10-Methenyltetrahydrofolate + Phosphate  (cytosol)
   Genes: WP_032133618.1

8. 5 10 methylenetetrahydrofolatereductase  NADPH (MTHFR3), EC 1.5.1.20
   2 H+ + 5,10-Methylenetetrahydrofolate + NADPH -> 5-Methyltetrahydrofolate + NADP+  (cytosol)
   Genes: WP_038317554.1

9. 2-amino-4-hydroxy-6-hydroxymethyldihydropteridine diphosphokinase (HPPK)
   ATP + 2 Amino 4 hydroxy 6 hydroxymethyl 7 8 dihydropteridine -> AMP + H+ + 2 Amino 4 hydroxy 6 hydroxymethyl 7 8 dihydropteridine diphosphate  (cytosol)
   Genes: WP_019390308.1

10. Dihydropteroate synthase (FOLD3), EC 2.5.1.15
   4-Aminobenzoate + 2 Amino 4 hydroxy 6 hydroxymethyl 7 8 dihydropteridine diphosphate -> Dihydropteroate + Diphosphate  (cytosol)
   Genes: WP_043903093.1

11. Dihydrofolate reductase (DHFOR2)
   7,8-Dihydrofolate + NADP+ <-> NADPH + Folate  (cytosol)
   Genes: DQN52_RS05235

12. Folate reductase (FOLR2), EC 1.5.1.3
   NADPH + Folate -> 7,8-Dihydrofolate + NADP+  (cytosol)
   Genes: DQN52_RS05235